L-proline biosynthesis in Sphingopyxis indica

Class: Amino-acid biosynthesis. Proteins placed by automatic annotation (unreviewed entries).

Sub-pathway: L-glutamate 5-semialdehyde from L-glutamate
Step 1 of 2: glutamate 5-kinase (EC 2.7.2.11). Genes: proB (SAMN06295955_104174, A0A239GZV8)
  L-glutamate + ATP = L-glutamyl 5-phosphate + ADP [RHEA:14877]
Step 2 of 2: glutamate-5-semialdehyde dehydrogenase (EC 1.2.1.41). Genes: proA (SAMN06295955_1159, A0A239KM33)
  L-glutamate 5-semialdehyde + phosphate + NADP(+) = L-glutamyl 5-phosphate + NADPH + H(+) [RHEA:19541]

Sub-pathway: L-proline from L-glutamate 5-semialdehyde
Step 1 of 1: pyrroline-5-carboxylate reductase (EC 1.5.1.2). Genes: proC (SAMN06295955_10381, A0A239GC89)
  L-proline + NAD(+) = (S)-1-pyrroline-5-carboxylate + NADH + 2 H(+) [RHEA:14105]
  L-proline + NADP(+) = (S)-1-pyrroline-5-carboxylate + NADPH + 2 H(+) [RHEA:14109]
